Pyridoxine 5'-phosphate biosynthesis in Modestobacter versicolor

Class: Cofactor biosynthesis. Proteins placed by automatic annotation (unreviewed entries).

Sub-pathway: pyridoxine 5'-phosphate from D-erythrose 4-phosphate
Step 3 of 5: phosphoserine transaminase (EC 2.6.1.52). Genes: serC (DMO24_00020, A0A323VFI2)
  O-phospho-L-serine + 2-oxoglutarate = 3-phosphooxypyruvate + L-glutamate [RHEA:14329]
  4-(phosphooxy)-L-threonine + 2-oxoglutarate = (R)-3-hydroxy-2-oxo-4-phosphooxybutanoate + L-glutamate [RHEA:16573]
